L-phenylalanine biosynthesis in Paenibacillus rhizovicinus

Class: Amino-acid biosynthesis. Proteins placed by automatic annotation (unreviewed entries).

Sub-pathway: phenylpyruvate from prephenate
Step 1 of 1: prephenate dehydratase (EC 4.2.1.51). Genes: pheA (GZH47_27585, A0A6C0P6N9)
  prephenate + H(+) = 3-phenylpyruvate + CO2 + H2O [RHEA:21648]
